Glycosylphosphatidylinositol-anchor biosynthesis in Fusarium mangiferae

Class: Glycolipid biosynthesis. Proteins placed by automatic annotation (unreviewed entries).

Other members. Genes: FMAN_01531 (A0A1L7SDA3), FMAN_01448 (A0A1L7SKP2), FMAN_01539 (A0A1L7SMX1), FMAN_08956 (A0A1L7SVW2), FMAN_07366 (A0A1L7T133), FMAN_03207 (A0A1L7TCM2), FMAN_03128 (A0A1L7TDQ9), FMAN_02882 (A0A1L7TFC8), FMAN_11430 (A0A1L7TPV3), FMAN_10288 (A0A1L7TR81), FMAN_08043 (A0A1L7TTM9), FMAN_10240 (A0A1L7TW03), FMAN_10359 (A0A1L7TYK0), FMAN_12716 (A0A1L7U9F6), FMAN_10599 (A0A1L7UDU0), FMAN_03946 (A0A1L7UED4)
